EMBL GEMs Pseudomonas fulva 12 X: Glycine, serine, alanine, and threonine metabolism
Organism: Pseudomonas fulva 12 X
3 reactions and 4 genes.
The model file names no subsystems; reactions are grouped by the subsystem or pathway that their identifiers have in BiGG, VMH, KEGG or MetaCyc, so a group may be only a fragment of its pathway.

1. HSDx, EC 1.1.1.3
   L-Homoserine + NAD+ ⇌ L-Aspartate 4-semialdehyde + H+ + NADH  (cytosol)
   Genes: WP_013790157.1

2. L-allo-Threonine Aldolase (THRA2i), EC 4.1.2.5
   L-Allo-threonine → Acetaldehyde + Glycine  (cytosol)
   Genes: WP_013791256.1 or WP_013792217.1 or WP_013793306.1

3. Threonine aldolase (THRAi), EC 4.1.2.5
   L-Threonine → Acetaldehyde + Glycine  (cytosol)
   Genes: WP_013791256.1 or WP_013792217.1 or WP_013793306.1